# Arginine and proline metabolism - Pseudooceanicola antarcticus S2H3
KEGG pathway panf00330
Organism: Pseudooceanicola antarcticus S2H3
The steps and any description are KEGG's general ones. This genome's genes are matched to them by orthology.
Only part of this genome's gene assignments is listed here.
Class: Metabolism > Amino acid metabolism

Proline degradation, proline => glutamate (module M00970, complete in this genome):
(1) L-Proline => (S)-1-Pyrroline-5-carboxylate. L-Proline + Quinone <=> (S)-1-Pyrroline-5-carboxylate + Hydroquinone (R01253, EC 1.5.5.2). Catalysed by RHH-type transcriptional regulator, proline utilization regulon repressor / proline dehydrogenase / delta 1-pyrroline-5-carboxylate dehydrogenase: putA (PspS2H3_36630).
(2) (S)-1-Pyrroline-5-carboxylate <=> L-Glutamate 5-semialdehyde. L-Glutamate 5-semialdehyde <=> (S)-1-Pyrroline-5-carboxylate + H2O (R03314). Non-enzymatic.
(3) L-Glutamate 5-semialdehyde => L-Glutamate. L-Glutamate 5-semialdehyde + NADP+ + H2O <=> L-Glutamate + NADPH + H+ (R13148, EC 1.2.1.88). Catalysed by RHH-type transcriptional regulator, proline utilization regulon repressor / proline dehydrogenase / delta 1-pyrroline-5-carboxylate dehydrogenase: putA.

Further reactions:
L-Glutamate 5-semialdehyde => L-Glutamate. L-Glutamate 5-semialdehyde + NAD+ + H2O <=> L-Glutamate + NADH + H+ (R00245, EC 1.2.1.88). Catalysed by RHH-type transcriptional regulator, proline utilization regulon repressor / proline dehydrogenase / delta 1-pyrroline-5-carboxylate dehydrogenase: putA.
(S)-1-Pyrroline-5-carboxylate => L-Glutamate. (S)-1-Pyrroline-5-carboxylate + NAD+ + 2 H2O <=> L-Glutamate + NADH + H+ (R00707, EC 1.2.1.88). Catalysed by RHH-type transcriptional regulator, proline utilization regulon repressor / proline dehydrogenase / delta 1-pyrroline-5-carboxylate dehydrogenase: putA.
L-4-Hydroxyglutamate semialdehyde => L-erythro-4-Hydroxyglutamate. L-erythro-4-Hydroxyglutamate + NADH + H+ <=> L-4-Hydroxyglutamate semialdehyde + NAD+ + H2O (R05051, EC 1.2.1.88). Catalysed by RHH-type transcriptional regulator, proline utilization regulon repressor / proline dehydrogenase / delta 1-pyrroline-5-carboxylate dehydrogenase: putA.
L-1-Pyrroline-3-hydroxy-5-carboxylate => L-erythro-4-Hydroxyglutamate. L-1-Pyrroline-3-hydroxy-5-carboxylate + NAD+ + 2 H2O <=> L-erythro-4-Hydroxyglutamate + NADH + H+ (R04444, EC 1.2.1.88). Catalysed by RHH-type transcriptional regulator, proline utilization regulon repressor / proline dehydrogenase / delta 1-pyrroline-5-carboxylate dehydrogenase: putA.
L-1-Pyrroline-3-hydroxy-5-carboxylate => L-erythro-4-Hydroxyglutamate. L-1-Pyrroline-3-hydroxy-5-carboxylate + NADP+ + 2 H2O <=> L-erythro-4-Hydroxyglutamate + NADPH + H+ (R04445, EC 1.2.1.88). Catalysed by RHH-type transcriptional regulator, proline utilization regulon repressor / proline dehydrogenase / delta 1-pyrroline-5-carboxylate dehydrogenase: putA.

Modules complete in this genome:
Proline degradation, proline => glutamate (M00970)
